A KEGG organism pathway
Organism: Sanguibacter keddieii (Prokaryotes > Bacteria > Actinomycetota > Sanguibacter)
Derived from the reference map by orthology, which does not show that the pathway is active here.

## Interactions and regulation (reference wiring, genes placed by orthology)
* Sked_24630 [ptsI]/Sked_28570 [ptsI] activates Sked_28580 [ptsH] by phosphorylation.
* Sked_28580 [ptsH] activates Sked_24610 [crr] by phosphorylation.
* Sked_24610 [crr] is linked to D-Glucose 6-phosphate (relation type not given).
* Sked_24610 [crr] is linked to Maltose 6'-phosphate/D-Glucose 6-phosphate (relation type not given).
* Sked_24610 [crr] is linked to Arbutin 6-phosphate/Salicin 6-phosphate/6-Phospho-beta-D-glucosyl-(1,4)-D-glucose (relation type not given).
* Sked_24610 [crr] is linked to N-Acetylmuramic acid 6-phosphate (relation type not given).
* Sked_24610 [crr] is linked to alpha,alpha'-Trehalose 6-phosphate (relation type not given).
* Sked_28580 [ptsH] activates Sked_28590 [fruA]/Sked_28600 [fruB] by phosphorylation.
* D-Glucose is linked to Sked_24610 [crr] (relation type not given).
* Sked_28610 [fruK] is linked to beta-D-Fructose 1,6-bisphosphate (relation type not given).
* Maltose/D-Glucose is linked to Sked_24610 [crr] (relation type not given).
* Arbutin/Salicin/Cellobiose is linked to Sked_24610 [crr] (relation type not given).
* alpha,alpha-Trehalose is linked to Sked_24610 [crr] (relation type not given).
* N-Acetylmuramate is linked to Sked_24610 [crr] (relation type not given).

## Genes
* Sked_24630: phosphoenolpyruvate--protein phosphotransferase [K08483; EC 2.7.3.9]
* Sked_28570: phosphoenolpyruvate--protein phosphotransferase [K08483; EC 2.7.3.9]
* Sked_28580: phosphotransferase system HPr (HPr) family protein [K02784]
* Sked_24610: PTS system, glucose subfamily, IIA component [K02777; EC 2.7.1.-]
* Sked_28590: PTS system, fructose-specific, IIB component/PTS system, fructose subfamily, IIC component [K02770; EC 2.7.1.202]
* Sked_28600: PTS system, fructose subfamily, IIA component [K02768; EC 2.7.1.202]
* Sked_28610: 1-phosphofructokinase [K00882; EC 2.7.1.56]

Name of this pathway: Phosphotransferase system (PTS) - Sanguibacter keddieii
KEGG pathway ske02060
Class: Environmental Information Processing > Membrane transport
